3-deoxy-D-manno-octulosonate biosynthesis in Spiribacter salinus M19-40

Class: Carbohydrate biosynthesis. Proteins placed by automatic annotation (unreviewed entries).

Sub-pathway: 3-deoxy-D-manno-octulosonate from D-ribulose 5-phosphate
Step 2 of 3: 3-deoxy-8-phosphooctulonate synthase (EC 2.5.1.55). Genes: kdsA (SPISAL_04405, R4V7I9)
  D-arabinose 5-phosphate + phosphoenolpyruvate + H2O = 3-deoxy-alpha-D-manno-2-octulosonate-8-phosphate + phosphate [RHEA:14053]
